Organism: Aptenodytes forsteri. Proteins placed by automatic annotation (unreviewed entries).

Member: 4-hydroxybenzoate polyprenyltransferase (EC 2.5.1.39). Genes: AS27_12990 (A0A087QL40)
  menadiol + (2E,6E,10E)-geranylgeranyl diphosphate = menaquinol-4 + diphosphate [RHEA:74083]
  all-trans-decaprenyl diphosphate + 4-hydroxybenzoate = 4-hydroxy-3-(all-trans-decaprenyl)benzoate + diphosphate [RHEA:44564]

Pathway: menaquinone biosynthesis (quinol/quinone metabolism) in Aptenodytes forsteri.
